Organism: Tarenaya hassleriana
Source: MapMan bin assignment (PLAZA 5.0)

Genes assigned to this bin (1):
- THA.LOC104818523

MapMan bin: Nucleotide metabolism > pyrimidines > catabolism > beta-ureidopropionase (PYD3)
Identifier: 6.2.4.5
Parent bin: Nucleotide metabolism > pyrimidines > catabolism
